Organism: Oryza sativa ssp. indica
Source: MapMan bin assignment (PLAZA 5.0)

Genes assigned to this bin (2):
- OsR498G0100592700.01
- OsR498G1119959400.01

MapMan bin: Phytohormone action > signalling peptides > NCRP (non-cysteine-rich-peptide) category > CIF-peptide activity > CIF-precursor polypeptide
Identifier: 11.10.1.4.2
Parent bin: Phytohormone action > signalling peptides > NCRP (non-cysteine-rich-peptide) category > CIF-peptide activity
